A KEGG organism pathway
Organism: Gordonia phthalatica (Prokaryotes > Bacteria > Actinomycetota > Gordonia)
The steps and any description are KEGG's general ones. This genome's genes are matched to them by orthology.
Only part of this genome's gene assignments is listed here.

Genes
* ACH46_00885: 16S ribosomal RNA [K01977]
* ACH46_04725: 16S ribosomal RNA [K01977]
* ACH46_07305: 16S ribosomal RNA [K01977]
* ACH46_11780: 16S ribosomal RNA [K01977]
* ACH46_00890: 23S ribosomal RNA [K01980]
* ACH46_04730: 23S ribosomal RNA [K01980]
* ACH46_07310: 23S ribosomal RNA [K01980]
* ACH46_11775: 23S ribosomal RNA [K01980]
* ACH46_00895: 5S ribosomal RNA [K01985]
* ACH46_04735: 5S ribosomal RNA [K01985]
* ACH46_07315: 5S ribosomal RNA [K01985]
* ACH46_11770: 5S ribosomal RNA [K01985]
* ACH46_16590: 50S ribosomal protein L1 [K02863]
* ACH46_16560: 50S ribosomal protein L10 [K02864]
* ACH46_16595: 50S ribosomal protein L11 [K02867]
* ACH46_06115: 50S ribosomal protein L13 [K02871]
* ACH46_15680: 50S ribosomal protein L14 [K02874]
* ACH46_15470: 50S ribosomal protein L15 [K02876]
* ACH46_15800: 50S ribosomal protein L16 [K02878]
* ACH46_15395: 50S ribosomal protein L17 [K02879]
* ACH46_15485: 50S ribosomal protein L18 [K02881]
* rplS (ACH46_08495): 50S ribosomal protein L19 [K02884]
* ACH46_15820: 50S ribosomal protein L2 [K02886]
* ACH46_11870: 50S ribosomal protein L20 [K02887]
* ACH46_08275: 50S ribosomal protein L21 [K02888]
* ACH46_15810: 50S ribosomal protein L22 [K02890]
* ACH46_15825: 50S ribosomal protein L23 [K02892]
* ACH46_15675: 50S ribosomal protein L24 [K02895]
* ACH46_04685: 50S ribosomal protein L25 [K02897]
* ACH46_08280: 50S ribosomal protein L27 [K02899]
* ACH46_14000: 50S ribosomal protein L28 [K02902]
* ACH46_17405: 50S ribosomal protein L28 [K02902]
* ACH46_15795: 50S ribosomal protein L29 [K02904]
* ACH46_15835: 50S ribosomal protein L3 [K02906]
* ACH46_15475: 50S ribosomal protein L30 [K02907]
* ACH46_07180: 50S ribosomal protein L31 [K02909]
* ACH46_17415: 50S ribosomal protein L31 [K02909]
* ACH46_04280: 50S ribosomal protein L32 [K02911]
* ACH46_16620: 50S ribosomal protein L33 [K02913]
* ACH46_17400: 50S ribosomal protein L33 [K02913]
* ACH46_11875: 50S ribosomal protein L35 [K02916]
* rpmJ (ACH46_15420): 50S ribosomal protein L36 [K02919]
* ACH46_15830: 50S ribosomal protein L4 [K02926]
* ACH46_15670: 50S ribosomal protein L5 [K02931]
* ACH46_15490: 50S ribosomal protein L6 [K02933]
* ACH46_16555: 50S ribosomal protein L7 [K02935]
* ACH46_20225: 50S ribosomal protein L9 [K02939]
* rpsA (ACH46_12040): 30S ribosomal protein S1 [K02945]
* ACH46_15840: 30S ribosomal protein S10 [K02946]
* ACH46_15410: 30S ribosomal protein S11 [K02948]
* ACH46_16140: 30S ribosomal protein S12 [K02950]
* ACH46_15415: 30S ribosomal protein S13 [K02952]
* rpsN (ACH46_15665): 30S ribosomal protein S14 [K02954]
* ACH46_17395: 30S ribosomal protein S14 [K02954]
* ACH46_08800: 30S ribosomal protein S15 [K02956]
* ACH46_08470: 30S ribosomal protein S16 [K02959]
* ACH46_15790: 30S ribosomal protein S17 [K02961]
* ACH46_17390: 30S ribosomal protein S18 [K02963]
* ACH46_20230: 30S ribosomal protein S18 [K02963]
* ACH46_15815: 30S ribosomal protein S19 [K02965]
* ACH46_08565: 30S ribosomal protein S2 [K02967]
* ACH46_13860: 30S ribosomal protein S20 [K02968]
* ACH46_15805: 30S ribosomal protein S3 [K02982]
* ACH46_15405: 30S ribosomal protein S4 [K02986]
* ACH46_15480: 30S ribosomal protein S5 [K02988]
* ACH46_20240: 30S ribosomal protein S6 [K02990]
* ACH46_16135: 30S ribosomal protein S7 [K02992]
* ACH46_15495: 30S ribosomal protein S8 [K02994]
* ACH46_06120: 30S ribosomal protein S9 [K02996]

Name of this pathway: Ribosome - Gordonia phthalatica
KEGG pathway goq03010
Class: Genetic Information Processing > Translation
